Ligand: GHRH
Organism: Pan troglodytes

Receptors in cell-cell communication lists:
1. GHRHR: listed by ConnectomeDB2025; inferred from the human pair; PMID 1333056, 7680413
2. GHSR: listed by ConnectomeDB2025; inferred from the human pair; PMID 19088192